Organism: Capsicum annuum
Source: MapMan bin assignment (PLAZA 5.0)

Genes assigned to this bin (1):
- CAN.G959.37

MapMan bin: Coenzyme metabolism > chlorophyll metabolism > chlorophyll biosynthesis > Mg-protoporphyrin IX monomethylester cyclase complex > catalytic component CRD1
Identifier: 7.13.1.3.1
Parent bin: Coenzyme metabolism > chlorophyll metabolism > chlorophyll biosynthesis > Mg-protoporphyrin IX monomethylester cyclase complex
